3-deoxy-D-manno-octulosonate biosynthesis in Dissulfurispira thermophila

Class: Carbohydrate biosynthesis. Proteins placed by automatic annotation (unreviewed entries).

Sub-pathway: 3-deoxy-D-manno-octulosonate from D-ribulose 5-phosphate
Step 2 of 3: 3-deoxy-8-phosphooctulonate synthase (EC 2.5.1.55). Genes: kdsA (JZK55_01460, A0A7G1GY25)
  D-arabinose 5-phosphate + phosphoenolpyruvate + H2O = 3-deoxy-alpha-D-manno-2-octulosonate-8-phosphate + phosphate [RHEA:14053]
